Glycerophospholipid metabolism - Candidatus Lucifugimonas marina
KEGG pathway lmaj00564
Organism: Candidatus Lucifugimonas marina (Prokaryotes > Bacteria > Chloroflexota > Lucifugimonas)
Genes are placed on KEGG's reference pathway by orthology. The organism may not use every step.
Only part of this genome's gene assignments is listed here.
Class: Metabolism > Lipid metabolism

[Reactions]
Phosphatidate => CDP-diacylglycerol. CTP + Phosphatidate <=> Diphosphate + CDP-diacylglycerol (R01799, EC 2.7.7.41). Catalysed by phosphatidate cytidylyltransferase: GKN94_04800.
1,2-Diacyl-sn-glycerol => Phosphatidate. ATP + 1,2-Diacyl-sn-glycerol <=> ADP + Phosphatidate (R02240, EC 2.7.1.107). Catalysed by diacylglycerol kinase (ATP): GKN94_07465.
Phosphatidylglycerophosphate => Phosphatidylglycerol. Phosphatidylglycerophosphate + H2O <=> Phosphatidylglycerol + Orthophosphate (R02029, EC 3.1.3.27). Catalysed by phosphatidylglycerophosphatase A: GKN94_01975.
